# Cellular respiration > oxidative phosphorylation > ATP synthase complex > peripheral MF1 subcomplex

Organism: Schrenkiella parvula
Source: MapMan bin assignment (PLAZA 5.0)

Cellular respiration > oxidative phosphorylation > ATP synthase complex > peripheral MF1 subcomplex > subunit beta (1):
- Sp6g34190

Cellular respiration > oxidative phosphorylation > ATP synthase complex > peripheral MF1 subcomplex > subunit gamma (1):
Sp4g15380

Cellular respiration > oxidative phosphorylation > ATP synthase complex > peripheral MF1 subcomplex > subunit delta/OSCP (1):
- Sp6g30570

Cellular respiration > oxidative phosphorylation > ATP synthase complex > peripheral MF1 subcomplex > subunit delta_ (1):
Sp2g11840

Cellular respiration > oxidative phosphorylation > ATP synthase complex > peripheral MF1 subcomplex > subunit epsilon (2):
- Sp3g19200
- Sp1g38290

Identifier: 2.4.6.2
Parent bin: Cellular respiration > oxidative phosphorylation > ATP synthase complex
Child terms with annotated genes: Cellular respiration > oxidative phosphorylation > ATP synthase complex > peripheral MF1 subcomplex > subunit beta (1); Cellular respiration > oxidative phosphorylation > ATP synthase complex > peripheral MF1 subcomplex > subunit gamma (1); Cellular respiration > oxidative phosphorylation > ATP synthase complex > peripheral MF1 subcomplex > subunit delta/OSCP (1); Cellular respiration > oxidative phosphorylation > ATP synthase complex > peripheral MF1 subcomplex > subunit delta_ (1); Cellular respiration > oxidative phosphorylation > ATP synthase complex > peripheral MF1 subcomplex > subunit epsilon (2)
